(R)-pantothenate biosynthesis in Marinobacter nauticus

Class: Cofactor biosynthesis. Proteins placed by automatic annotation (unreviewed entries).

Sub-pathway: (R)-pantoate from 3-methyl-2-oxobutanoate
Step 1 of 2: 3-methyl-2-oxobutanoate hydroxymethyltransferase (EC 2.1.2.11). Genes: panB (BEE62_17525, A0A1M2US26)
  (6R)-5,10-methylene-5,6,7,8-tetrahydrofolate + 3-methyl-2-oxobutanoate + H2O = 2-dehydropantoate + (6S)-5,6,7,8-tetrahydrofolate [RHEA:11824]
Step 2 of 2: 2-dehydropantoate 2-reductase (EC 1.1.1.169). Genes: BEE62_08435 (A0A1M2V1J1)
  (R)-pantoate + NADP(+) = 2-dehydropantoate + NADPH + H(+) [RHEA:16233]

Sub-pathway: (R)-pantothenate from (R)-pantoate and beta-alanine
Step 1 of 1: pantoate--beta-alanine ligase (AMP-forming) (EC 6.3.2.1). Genes: panC (BEE62_17530, A0A1M2URX2)
  (R)-pantoate + beta-alanine + ATP = (R)-pantothenate + AMP + diphosphate + H(+) [RHEA:10912]
